Organism: Aquimarina brevivitae. Proteins placed by automatic annotation (unreviewed entries).

Sub-pathway: pyridoxal 5'-phosphate from pyridoxine 5'-phosphate
Step 1 of 1: pyridoxal 5'-phosphate synthase (EC 1.4.3.5). Genes: pdxH (EV197_2319, A0A4V2F5R5)
  pyridoxine 5'-phosphate + O2 = pyridoxal 5'-phosphate + H2O2 [RHEA:15149]
  pyridoxamine 5'-phosphate + O2 + H2O = pyridoxal 5'-phosphate + H2O2 + NH4(+) [RHEA:15817]

Pathway: pyridoxal 5'-phosphate salvage (cofactor metabolism) in Aquimarina brevivitae.
